Organism: Limosilactobacillus coleohominis 101-4-CHN. Proteins placed by automatic annotation (unreviewed entries).

Sub-pathway: GMP from guanine
Step 1 of 1: hypoxanthine phosphoribosyltransferase (EC 2.4.2.8). Genes: hpt (HMPREF0501_01428, C7XXE3)
  GMP + diphosphate = guanine + 5-phospho-alpha-D-ribose 1-diphosphate [RHEA:25424]
  IMP + diphosphate = hypoxanthine + 5-phospho-alpha-D-ribose 1-diphosphate [RHEA:17973]

Pathway: GMP biosynthesis via salvage pathway (purine metabolism) in Limosilactobacillus coleohominis 101-4-CHN.
